Pathway: Base excision repair - Entomomonas moraniae
KEGG pathway emo03410
Organism: Entomomonas moraniae (Prokaryotes > Bacteria > other Gammaproteobacteria > Entomomonas)
Projected from a reference pathway through KEGG orthologs, so not all of it need apply to this organism.
Class: Genetic Information Processing > Replication and repair

Base excision repair (BER) is the predominant DNA damage repair pathway for the processing of small base lesions, derived from oxidation and alkylation damages. BER is normally defined as DNA repair initiated by lesion-specific DNA glycosylases and completed by either of the two sub-pathways: short-patch BER where only one nucleotide is replaced and long-patch BER where 2-13 nucleotides are replaced. Each sub-pathway of BER relies on the formation of protein complexes that assemble at the site of the DNA lesion and facilitate repair in a coordinated fashion. This process of complex formation appears to provide an increase in specificity and efficiency to the BER pathway, thereby facilitating the maintenance of genome integrity by preventing the accumulation of highly toxic repair intermediates.

Genes:
  nth (DM558_12000): endonuclease III [K10773; EC 3.2.2.-, 4.2.99.18]
  DM558_08060: uracil-DNA glycosylase [K03648; EC 3.2.2.27]
  DM558_12860: adenine DNA glycosylase [K03575; EC 3.2.2.31]
  DM558_07990: bifunctional DNA-formamidopyrimidine glycosylase/DNA-(apurinic or apyrimidinic site) lyase [K10563; EC 3.2.2.23, 4.2.99.18]
  DM558_11530: DNA-3-methyladenine glycosylase I [K01246; EC 3.2.2.20]
  DM558_03865: exodeoxyribonuclease III [K01142; EC 3.1.11.2]
  DM558_14585: exodeoxyribonuclease III [K01142; EC 3.1.11.2]
  DM558_12795: DNA polymerase I [K02335; EC 2.7.7.7]
  recJ (DM558_04015): single-stranded-DNA-specific exonuclease RecJ [K07462; EC 3.1.-.-]
  ligA (DM558_00865): NAD-dependent DNA ligase LigA [K01972; EC 6.5.1.2]
